Galactose metabolism in Kiritimatiella glycovorans

Class: Carbohydrate metabolism. Proteins placed by automatic annotation (unreviewed entries).

Member: UDP-glucose 4-epimerase (EC 5.1.3.2). Genes: galE (L21SP4_02055, A0A0G3EFY7)
  UDP-alpha-D-glucose = UDP-alpha-D-galactose [RHEA:22168]
